Glutamate biosynthesis V

Organism: Synechocystis sp. PCC 6803
Source: Plant Reactome R-SPC-1119420; GO: L-glutamate biosynthetic process (GO:0097054)

Inferred computationally, by protein orthology, from the curated rice pathway; names of forms and residue numbers follow that pathway's proteins.

Part of: Amino acid biosynthesis

Steps:

Step 1: L-glutamine+2-oxaloglutarate+ 2 reduced ferredoxins->2 L-glutamate+2 oxidized ferredoxins
Inputs: 2 a reduced ferredoxin + L-Gln + 2OG
Outputs: 2 L-Glu + 2 an oxidized ferredoxin
Location: plastid stroma
Catalysed by: gltS, glutamate synthase (ferredoxin) activity (EC 1.4.7.1)
Where:
  L-Gln = L-glutamine zwitterion
  2OG = 2-oxoglutarate(2-)
  L-Glu = L-glutamate(1-)

Genes (1): gltS